Aromatic amino acid biosynthesis in Blastomonas RAC04

Genome GCF_001713435.1 (Alphaproteobacteria); 17 of 23 orthologous groups present.

- AroG2, 3-deoxy-D-arabino-heptulosonate 7-phosphate (DAHP) synthase (COG3200; EC 2.5.1.54): BSY18_RS01450 (WP_054133671.1, 457 aa)
- AroB, 3-dehydroquinate synthetase (COG0337; EC 4.2.3.4): BSY18_RS06040 (WP_069049993.1, 370 aa)
- AroQ, 3-dehydroquinate dehydratase (COG0757; EC 4.2.1.10): BSY18_RS14245 (WP_069051926.1, 146 aa)
- AroE, Shikimate 5-dehydrogenase (COG0169; EC 1.1.1.25): BSY18_RS15755 (WP_069051133.1, 275 aa)
- AroK, Shikimate kinase (COG0703; EC 2.7.1.71): BSY18_RS06045 (WP_054135001.1, 174 aa)
- AroA, 5-enolpyruvylshikimate-3-phosphate synthase (COG0128; EC 2.5.1.19): BSY18_RS19295 (WP_069051599.1, 447 aa)
- AroC, Chorismate synthase (COG0082; EC 4.2.3.5): BSY18_RS02735 (WP_069049571.1, 356 aa)
- PheA, Chorismate mutase (COG1605; EC 5.4.99.5): BSY18_RS10510 (WP_054134227.1, 95 aa), BSY18_RS11340 (WP_054134089.1, 103 aa)
- PheA2, Prephenate dehydratase (COG0077; EC 4.2.1.51): BSY18_RS06575 (WP_069050057.1, 296 aa)
- TyrA, Prephenate dehydrogenase (COG0287; EC 1.3.1.12): BSY18_RS16885 (WP_069051262.1, 303 aa)
- TrpE, Anthranilate/para-aminobenzoate synthases component I (COG0147): BSY18_RS03920 (WP_069049717.1, 507 aa), BSY18_RS07865 (WP_069050228.1, 608 aa)
- PabA, Anthranilate/para-aminobenzoate synthase component II (glutamine amidotransferase) (COG0512): BSY18_RS03915 (WP_069049716.1, 206 aa)
- TrpD, Anthranilate phosphoribosyltransferase glycosyltransferase domain (COG0547; EC 2.4.2.18): BSY18_RS03910 (WP_069049715.1, 333 aa)
- TrpF, Phosphoribosylanthranilate isomerase (COG0135; EC 5.3.1.24): BSY18_RS17340 (WP_069051317.1, 217 aa)
- TrpC, Indole-3-glycerol phosphate synthase (COG0134; EC 4.1.1.48): BSY18_RS03905 (WP_069049714.1, 264 aa)
- TrpA, Tryptophan synthase alpha chain (COG0159; EC 4.2.1.20): BSY18_RS17350 (WP_069051319.1, 268 aa)
- TrpB, Tryptophan synthase beta chain (COG0133; EC 4.2.1.20): BSY18_RS17345 (WP_069051318.1, 414 aa)
Not found in this genome: AroGA (COG2876), AroG1 (COG0722), AroD (COG0710), AroK2 (COG1685), AroH (COG4401), TrpB2 (COG1350)
